Klebsiella ornithinolytica 23141
================================

Carbohydrate-active enzymes of this genome, by CAZy family (locus or protein name [GenBank protein]).
Taxonomy ID: 54291
Lineage: cellular organisms; Bacteria; Pseudomonadati; Pseudomonadota; Gammaproteobacteria; Enterobacterales; Enterobacteriaceae; Klebsiella
Glycoside Hydrolases (GH) in 59 proteins; GlycosylTransferases (GT) in 44 proteins; Polysaccharide Lyases (PL) in 3 proteins; Carbohydrate Esterases (CE) in 4 proteins; Carbohydrate-Binding Modules (CBM) in 10 proteins

GH1
  SH582_16555 [WPO22675.1]
  SH582_14935 [WPO22382.1]
  SH582_01110 [WPO24604.1]
  SH582_02180 [WPO24792.1]
  SH582_03585 [WPO25036.1]
  SH582_08740 [WPO25969.1]
  SH582_04855 (AscB) [WPO25266.1]
GH2
  SH582_09445 [WPO26088.1]
GH3
  SH582_13125 (NagZ) [WPO26768.1]
  SH582_04895 (BglX) [WPO25273.1]
  SH582_12320 [WPO26615.1]
GH4
  SH582_20345 [WPO23370.1]
  SH582_21085 [WPO23503.1]
  SH582_23405 [WPO23916.1]
  SH582_23060 [WPO23860.1]
  SH582_12485 [WPO26647.1]
GH5
  SH582_10020 [WPO26191.1]
GH8
  SH582_24230 (BcsZ) [WPO24066.1]
  SH582_24180 [WPO24056.1]
GH13
  SH582_20335 (TreC) [WPO23368.1]
  SH582_23955 [WPO24018.1]
  SH582_06235 (AmyA) [WPO25511.1]
GH18
  SH582_12655 [WPO26681.1]
GH20
  SH582_20315 [WPO23364.1]
GH23
  SH582_19245 (SltY) [WPO23173.1]
  SH582_21370 [WPO23559.1]
  SH582_00765 (MltC) [WPO26777.1]
  SH582_06900 (EmtA) [WPO25633.1]
  SH582_03100 (MltF) [WPO26810.1]
GH23+CBM50+CBM50
  SH582_18085 (MltD) [WPO22962.1]
GH31
  SH582_14905 [WPO22376.1]
GH32
  SH582_16540 [WPO22673.1]
  SH582_01410 [WPO24654.1]
GH36
  SH582_22510 [WPO23759.1]
GH37
  SH582_06945 [WPO25642.1]
  SH582_24290 [WPO24078.1]
GH42
  SH582_17090 [WPO22773.1]
  SH582_20510 [WPO23401.1]
GH43
  SH582_18635 [WPO23060.1]
GH43+CBM91
  SH582_20055 [WPO23318.1]
  SH582_20135 [WPO23330.1]
GH53
  SH582_17095 [WPO22774.1]
GH77
  SH582_24795 (MalQ) [WPO24172.1]
GH78
  SH582_10865 [WPO26345.1]
GH88
  SH582_00630 [WPO24517.1]
GH102
  SH582_01630 (MltA) [WPO24691.1]
GH103
  SH582_02260 (MltB) [WPO24808.1]
GH105
  SH582_06400 [WPO25539.1]
GH127
  SH582_23855 [WPO24000.1]
GH154
  SH582_00620 [WPO24515.1]
GH186
  SH582_13335 (MdoG) [WPO22090.1]
  SH582_11310 [WPO26427.1]
GHnc
  SH582_23960 [WPO24019.1]
  SH582_09855 [WPO26162.1]
  SH582_05840 [WPO25445.1]
  SH582_13175 (YceG) [WPO22059.1]
GT1
  SH582_21055 [WPO23498.1]
GT2
  SH582_13330 (MdoH) [WPO22089.1]
  SH582_24430 (ArnC) [WPO24104.1]
  SH582_23665 [WPO23963.1]
  SH582_23740 [WPO23978.1]
  SH582_05365 [WPO25361.1]
  SH582_24160 (BcsA) [WPO24053.1]
  SH582_05270 [WPO25343.1]
  SH582_05355 [WPO25359.1]
  SH582_23675 [WPO23965.1]
  SH582_24220 (BcsA) [WPO24064.1]
  SH582_05250 [WPO25339.1]
  SH582_24505 [WPO24119.1]
GT4
  SH582_23685 [WPO23967.1]
  SH582_05360 [WPO25360.1]
  SH582_23680 [WPO23966.1]
  SH582_05260 [WPO25341.1]
GT5
  SH582_24755 (GlgA) [WPO24164.1]
GT9
  SH582_12720 [WPO26916.1]
  SH582_23690 (RfaQ) [WPO23968.1]
  SH582_23715 (RfaC) [WPO23973.1]
  SH582_23720 (RfaF) [WPO23974.1]
  SH582_23700 [WPO23970.1]
GT19
  SH582_18220 (LpxB) [WPO22984.1]
GT20
  SH582_06385 (OtsA) [WPO25536.1]
GT25
  SH582_05295 [WPO25348.1]
GT26
  SH582_22085 (WecG) [WPO23684.1]
GT28
  SH582_18735 (MurG) [WPO23080.1]
GT30
  SH582_23670 (WaaA) [WPO23964.1]
GT35
  SH582_24790 (MalP) [WPO24171.1]
  SH582_24760 (GlgP) [WPO24165.1]
GT51
  SH582_18375 (MrcB) [WPO23013.1]
  SH582_24890 (MrcA) [WPO24191.1]
  SH582_03280 (PbpC) [WPO24980.1]
  SH582_25630 (MtgA) [WPO24330.1]
GT56
  SH582_22095 [WPO23686.1]
GT73
  SH582_23710 [WPO23972.1]
GT83
  SH582_24445 (ArnT) [WPO24107.1]
GT111+GT8
  SH582_05345 [WPO25357.1]
GT119
  SH582_15765 (MrdB) [WPO22528.1]
  SH582_18740 (FtsW) [WPO23081.1]
GT120
  SH582_22090 (WzyE) [WPO23685.1]
GT121
  SH582_23705 [WPO23971.1]
PL9
  SH582_22855 [WPO23821.1]
PL22
  SH582_01420 [WPO24656.1]
  SH582_01385 [WPO24649.1]
CE4
  SH582_13685 (PuuE) [WPO22153.1]
CE8
  SH582_15215 [WPO22438.1]
CE9
  SH582_15615 (NagA) [WPO22506.1]
CE11
  SH582_18705 (LpxC) [WPO23074.1]
CBM34+GH13
  SH582_17525 (MalZ) [WPO22857.1]
CBM41+CBM48+GH13
  SH582_18390 (PulA) [WPO23016.1]
CBM48+GH13
  SH582_24745 (GlgX) [WPO24162.1]
CBM50
  SH582_01180 (ActS) [WPO24617.1]
  SH582_02000 (NlpD) [WPO24758.1]
  SH582_06490 (MepM) [WPO25557.1]